(S)-3-hydroxy-3-methylglutaryl-CoA degradation in Lampropedia cohaerens

Class: Metabolic intermediate metabolism. Proteins placed by automatic annotation (unreviewed entries).

Sub-pathway: acetoacetate from (S)-3-hydroxy-3-methylglutaryl-CoA
Step 1 of 1: hydroxymethylglutaryl-CoA lyase (EC 4.1.3.4). Genes: AAV94_12755 (A0A0U1PWM5)
  (3S)-3-hydroxy-3-methylglutaryl-CoA = acetoacetate + acetyl-CoA [RHEA:24404]
